Lipoprotein biosynthesis (N-acyl transfer) in Geobacter anodireducens

Class: Protein modification. Proteins placed by automatic annotation (unreviewed entries).

Member: apolipoprotein N-acyltransferase (EC 2.3.1.269). Genes: lnt (SE37_03645, A0A0C1U1U6)
  N-terminal S-1,2-diacyl-sn-glyceryl-L-cysteinyl-[lipoprotein] + a glycerophospholipid = N-acyl-S-1,2-diacyl-sn-glyceryl-L-cysteinyl-[lipoprotein] + a 2-acyl-sn-glycero-3-phospholipid + H(+) [RHEA:48228]
